# DNA damage response > homologous recombination repair (HR) > BRCA1-BARD1 DNA-damage response heterodimer > component BRCA1/BARD1

Organism: Phyllostachys edulis
Source: MapMan bin assignment (PLAZA 5.0)

Genes assigned to this bin (6):
- PH02Gene02410
- PH02Gene08487
- PH02Gene13980
- PH02Gene37457
- PH02Gene39750
- PH02Gene41800

Identifier: 14.3.1.1
Parent bin: DNA damage response > homologous recombination repair (HR) > BRCA1-BARD1 DNA-damage response heterodimer
